DNA replication - Corynebacterium macclintockiae
KEGG pathway cmal03030
Organism: Corynebacterium macclintockiae (Prokaryotes > Bacteria > Actinomycetota > Corynebacterium)
Projected from a reference pathway through KEGG orthologs, so not all of it need apply to this organism.
Only part of this genome's gene assignments is listed here.
Class: Genetic Information Processing > Replication and repair

[Genes]
  ligA (ACMX9P_03960): DNA ligase (NAD+) [K01972; EC 6.5.1.2]
  dnaB (ACMX9P_00010): replicative DNA helicase [K02314; EC 5.6.2.3]
  dnaG (ACMX9P_07575): DNA primase [K02316; EC 2.7.7.101]
  polA (ACMX9P_06645): DNA polymerase I [K02335; EC 2.7.7.7]
  dnaE (ACMX9P_06860): DNA polymerase III subunit alpha [K02337; EC 2.7.7.7]
  dnaN (ACMX9P_10560): DNA polymerase III subunit beta [K02338; EC 2.7.7.7]
  ACMX9P_00305: DNA polymerase III subunit epsilon [K02342; EC 2.7.7.7]
  ACMX9P_07405: bifunctional RNase H/acid phosphatase [K22316; EC 3.1.26.4, 3.1.3.73]
